Pentose phosphate pathway in Mumia flava

Class: Carbohydrate degradation. Proteins placed by automatic annotation (unreviewed entries).

Sub-pathway: D-glyceraldehyde 3-phosphate and beta-D-fructose 6-phosphate from D-ribose 5-phosphate and D-xylulose 5-phosphate (non-oxidative stage)
Step 2 of 3: transaldolase (EC 2.2.1.2). Genes: tal (CLV56_3095, A0A0B2B9H3)
  D-sedoheptulose 7-phosphate + D-glyceraldehyde 3-phosphate = D-erythrose 4-phosphate + beta-D-fructose 6-phosphate [RHEA:17053]

Sub-pathway: D-ribulose 5-phosphate from D-glucose 6-phosphate (oxidative stage)
Step 1 of 3: glucose-6-phosphate dehydrogenase (NADP(+)) (EC 1.1.1.49); glucose-6-phosphate dehydrogenase [NAD(P)(+)] (EC 1.1.1.363). Genes: zwf (CLV56_2679, A0A0B2B1G9), zwf (CLV56_3097, A0A2M9B6P4), zwf (CLV56_3275, A0A2M9B753)
  D-glucose 6-phosphate + NADP(+) = 6-phospho-D-glucono-1,5-lactone + NADPH + H(+) [RHEA:15841]
Step 2 of 3: 6-phosphogluconolactonase (EC 3.1.1.31). Genes: pgl (CLV56_3099, A0A0B2B408)
  6-phospho-D-glucono-1,5-lactone + H2O = 6-phospho-D-gluconate + H(+) [RHEA:12556]
Step 3 of 3: phosphogluconate dehydrogenase (NADP(+)-dependent, decarboxylating) (EC 1.1.1.44). Genes: CLV56_0723 (A0A0B2BJF7)
  6-phospho-D-gluconate + NADP(+) = D-ribulose 5-phosphate + CO2 + NADPH [RHEA:10116]
